# Cell wall organisation > hemicellulose > xylan > biosynthesis > galacturonosyltransferase

Organism: Solanum lycopersicum
Source: MapMan bin assignment (PLAZA 5.0)

Genes assigned to this bin (10):
LOC101247911 LOC101254301 LOC101262558 LOC101265190 LOC101266460 LOC101267348 Solyc02g065530.4 Solyc02g089880.4 Solyc05g006510.2 Solyc05g009820.4

Identifier: 21.2.2.1.1
Parent bin: Cell wall organisation > hemicellulose > xylan > biosynthesis
